# Nucleotide metabolism > pyrimidines > catabolism > dihydropyrimidine dehydrogenase (PYD1)

Organism: Cenchrus purpureus
Source: MapMan bin assignment (PLAZA 5.0)

Genes assigned to this bin (3):
- GWHGAORA025201
- GWHGAORA050024
- GWHGAORA060656

Identifier: 6.2.4.3
Parent bin: Nucleotide metabolism > pyrimidines > catabolism
